Pathway: Viral life cycle - HIV-1 - Croceibacter atlanticus
KEGG pathway cat03250
Organism: Croceibacter atlanticus (Prokaryotes > Bacteria > Bacteroidota > Croceibacter)
Genes are placed on KEGG's reference pathway by orthology. The organism may not use every step.
Class: Genetic Information Processing > Information processing in viruses

[Genes]
* CA2559_07190: probable peptidyl-prolyl cis-trans isomerase [K03767; EC 5.2.1.8]
* CA2559_09298: peptidyl-prolyl cis-trans isomerase, cyclophilin-type [K03767; EC 5.2.1.8]
